A KEGG organism pathway
Organism: Sinocyclocheilus rhinocerous (Eukaryotes > Animals > Fishes > Cypriniformes)
Genes are placed on KEGG's reference pathway by orthology. The organism may not use every step.

Reaction sequence 1:
1. Dolichyl phosphate => N-Acetyl-D-glucosaminyldiphosphodolichol. UDP-N-acetyl-alpha-D-glucosamine + Dolichyl phosphate <=> UMP + N-Acetyl-D-glucosaminyldiphosphodolichol (R05969, EC 2.7.8.15). Catalysed by UDP-N-acetylglucosamine--dolichyl-phosphate N-acetylglucosaminephosphotransferase: 107717886, 107722798.
2. N-Acetyl-D-glucosaminyldiphosphodolichol => N,N'-Chitobiosyldiphosphodolichol. UDP-N-acetyl-D-glucosamine + N-Acetyl-D-glucosaminyldiphosphodolichol <=> UDP + N,N'-Chitobiosyldiphosphodolichol (R05970, EC 2.4.1.141). Catalysed by beta-1,4-N-acetylglucosaminyltransferase: 107707204, alg13 (107713199), 107727268, 107752081; beta-1,4-N-acetylglucosaminyltransferase: 107712792, 107739035.
3. N,N'-Chitobiosyldiphosphodolichol => (GlcNAc)2 (Man)1 (PP-Dol)1. GDP-D-mannose + N,N'-Chitobiosyldiphosphodolichol <=> GDP + G00003 (R05972, EC 2.4.1.142). Catalysed by beta-1,4-mannosyltransferase: 107733873, 107738611.
4. (GlcNAc)2 (Man)1 (PP-Dol)1 => (GlcNAc)2 (Man)2 (PP-Dol)1. GDP-D-mannose + G00003 <=> GDP + G00004 (R05973, EC 2.4.1.132). Catalysed by alpha-1,3/alpha-1,6-mannosyltransferase: 107706186, 107706481, 107723517.
5. (GlcNAc)2 (Man)2 (PP-Dol)1 => (GlcNAc)2 (Man)3 (PP-Dol)1. GDP-D-mannose + G00004 <=> GDP + G00005 (R06238, EC 2.4.1.257). Catalysed by alpha-1,3/alpha-1,6-mannosyltransferase: 107706186, 107706481, 107723517.
6. (GlcNAc)2 (Man)3 (PP-Dol)1 => (GlcNAc)2 (Man)4 (PP-Dol)1. G00005 + GDP-D-mannose <=> G10526 + GDP (R06127, EC 2.4.1.131). Catalysed by alpha-1,2-mannosyltransferase: alg11 (107707840), 107719740.
7. (GlcNAc)2 (Man)4 (PP-Dol)1 => (GlcNAc)2 (Man)5 (PP-Dol)1. G10526 + GDP-D-mannose <=> G00006 + GDP (R06128, EC 2.4.1.131). Catalysed by alpha-1,2-mannosyltransferase: alg11, 107719740.
8. (GlcNAc)2 (Man)5 (PP-Dol)1 => (GlcNAc)2 (Man)6 (PP-Dol)1. Dolichyl phosphate D-mannose + G00006 <=> Dolichyl phosphate + G10595 (R06258, EC 2.4.1.258). Catalysed by alpha-1,3-mannosyltransferase: 107730451, 107749127.
9. (GlcNAc)2 (Man)6 (PP-Dol)1 => (GlcNAc)2 (Man)7 (PP-Dol)1. Dolichyl phosphate D-mannose + G10595 <=> Dolichyl phosphate + G10596 (R06259, EC 2.4.1.259). Catalysed by alpha-1,2-mannosyltransferase: alg9 (107743811), 107745128.
10. (GlcNAc)2 (Man)7 (PP-Dol)1 => (GlcNAc)2 (Man)8 (PP-Dol)1. Dolichyl phosphate D-mannose + G10596 <=> Dolichyl phosphate + G10597 (R06260, EC 2.4.1.260). Catalysed by alpha-1,6-mannosyltransferase: alg12 (107730685).
11. (GlcNAc)2 (Man)8 (PP-Dol)1 => (GlcNAc)2 (Man)9 (PP-Dol)1. Dolichyl phosphate D-mannose + G10597 <=> Dolichyl phosphate + G00007 (R06261, EC 2.4.1.261). Catalysed by alpha-1,2-mannosyltransferase: alg9, 107745128.
12. From the substrate of step 1: Dolichyl phosphate => Dolichyl beta-D-glucosyl phosphate. UDP-glucose + Dolichyl phosphate <=> UDP + Dolichyl beta-D-glucosyl phosphate (R01005, EC 2.4.1.117). Catalysed by dolichyl-phosphate beta-glucosyltransferase: 107728859, alg5 (107734448).
13. Dolichyl beta-D-glucosyl phosphate + (GlcNAc)2 (Man)9 (PP-Dol)1 => (Glc)1 (GlcNAc)2 (Man)9 (PP-Dol)1. Dolichyl D-glucosyl phosphate + G00007 <=> Dolichyl phosphate + G10598 (R06262, EC 2.4.1.267). Catalysed by alpha-1,3-glucosyltransferase: alg6 (107731646).
14. (Glc)1 (GlcNAc)2 (Man)9 (PP-Dol)1 => (Glc)2 (GlcNAc)2 (Man)9 (PP-Dol)1. Dolichyl D-glucosyl phosphate + G10598 <=> Dolichyl phosphate + G10599 (R06263, EC 2.4.1.265). Catalysed by alpha-1,3-glucosyltransferase: 107719005, 107731443.
15. (Glc)2 (GlcNAc)2 (Man)9 (PP-Dol)1 => (Glc)3 (GlcNAc)2 (Man)9 (PP-Dol)1. Dolichyl D-glucosyl phosphate + G10599 <=> Dolichyl phosphate + G00008 (R06264, EC 2.4.1.256). Catalysed by alpha-1,2-glucosyltransferase: 107721156, 107726832.

Reaction sequence 2:
1. (GlcNAc)3 (Man)5 (Asn)1 => (GlcNAc)3 (Man)3 (Asn)1. G00013 + 2 H2O <=> G00014 + 2 alpha-D-Mannose (R05984, EC 3.2.1.114). Catalysed by alpha-mannosidase II: 107720774, man2a1 (107721641), 107750719, 107751258.
2. (GlcNAc)3 (Man)3 (Asn)1 => (GlcNAc)4 (Man)3 (Asn)1. UDP-N-acetyl-D-glucosamine + G00014 <=> UDP + G00015 (R05985, EC 2.4.1.143). Catalysed by alpha-1,6-mannosyl-glycoprotein beta-1,2-N-acetylglucosaminyltransferase: 107726709, 107728126, 107730605, 107732491.
3. (GlcNAc)4 (Man)3 (Asn)1 => (GlcNAc)5 (Man)3 (Asn)1. UDP-N-acetyl-D-glucosamine + G00015 <=> UDP + G00019 (R05986, EC 2.4.1.144). Catalysed by beta-1,4-mannosyl-glycoprotein beta-1,4-N-acetylglucosaminyltransferase: 107705910, 107723596, mgat3b (107737986), mgat3a (107748818).
4. From the product of step 2: (GlcNAc)4 (Man)3 (Asn)1 => (GlcNAc)5 (Man)3 (Asn)1. UDP-N-acetyl-D-glucosamine + G00015 <=> UDP + G00020 (R05987, EC 2.4.1.145). Catalysed by alpha-1,3-mannosylglycoprotein beta-1,4-N-acetylglucosaminyltransferase A/B: 107721595, 107733437, 107745197, 107749726, 107756453.
5. (GlcNAc)5 (Man)3 (Asn)1 => (GlcNAc)6 (Man)3 (Asn)1. UDP-N-acetyl-D-glucosamine + G00020 <=> UDP + G00021 (R05991, EC 2.4.1.155). Catalysed by alpha-1,3(6)-mannosylglycoprotein beta-1,6-N-acetyl-glucosaminyltransferase: 107739338, 107745986; mannosyl alpha-1,6-glycoprotein beta-1,6-N-acetyl-glucosaminyltransferase, isozyme B: 107731677, mgat5b (107743022).
6. (GlcNAc)6 (Man)3 (Asn)1 => (GlcNAc)7 (Man)3 (Asn)1. UDP-N-acetyl-D-glucosamine + G00021 <=> UDP + G00022 (R05992, EC 2.4.1.201). Catalysed by alpha-1,3-mannosylglycoprotein beta-1,4-N-acetylglucosaminyltransferase C: 107709235, mgat4c (107730506), 107740326, 107746337.
7. From the product of step 2: (GlcNAc)4 (Man)3 (Asn)1 => Core fucose. GDP-L-fucose + G00015 <=> GDP + Core fucose (R05988, EC 2.4.1.68). Catalysed by glycoprotein 6-alpha-L-fucosyltransferase: 107726710, 107730784, 107733188, 107752771.
8. Core fucose => (Gal)2 (GlcNAc)4 (LFuc)1 (Man)3 (Asn)1. 2 UDP-D-galactose + Core fucose <=> 2 UDP + G00017 (R05989, EC 2.4.1.38). Catalysed by beta-1,4-galactosyltransferase 1: 107723150, 107723151, 107750327, 107751321, 107758898; beta-1,4-galactosyltransferase 2: 107713046, b4galt2 (107730805); beta-1,4-galactosyltransferase 3: 107712663, 107713844, 107717362, b4galt3 (107737602).
9. (Gal)2 (GlcNAc)4 (LFuc)1 (Man)3 (Asn)1 => DS 3. 2 CMP-N-acetylneuraminate + G00017 <=> 2 CMP + DS 3 (R05990, EC 2.4.3.1). Catalysed by beta-galactoside alpha-2,6-sialyltransferase (sialyltransferase 1): 107737638, 107749927.

Reaction sequence 3:
1. (Glc)3 (GlcNAc)2 (Man)9 (Asn)1 => (Glc)2 (GlcNAc)2 (Man)9 (Asn)1. H2O + G00009 <=> beta-D-Glucose + G00171 (R05979, EC 3.2.1.106). Catalysed by mannosyl-oligosaccharide glucosidase: 107711520, mogs (107719770).
2. (Glc)2 (GlcNAc)2 (Man)9 (Asn)1 => (Glc)1 (GlcNAc)2 (Man)9 (Asn)1. H2O + G00171 <=> D-Glucose + G00010 (R05980, EC 3.2.1.207). Catalysed by mannosyl-oligosaccharide alpha-1,3-glucosidase: ganaba (107722752), 107730665, 107740022, 107756491.
3. (Glc)1 (GlcNAc)2 (Man)9 (Asn)1 => (GlcNAc)2 (Man)9 (Asn)1. H2O + G00010 <=> D-Glucose + G00011 (R05981, EC 3.2.1.207). Catalysed by mannosyl-oligosaccharide alpha-1,3-glucosidase: ganaba, 107730665, 107740022, 107756491.
4. (GlcNAc)2 (Man)9 (Asn)1 => (GlcNAc)2 (Man)8 (Asn)1. H2O + G00011 <=> D-Mannose + G10694 (R06722, EC 3.2.1.209). Catalysed by endoplasmic reticulum Man9GlcNAc2 1,2-alpha-mannosidase: man1b1b (107709694), 107736907, man1b1a (107739703), 107757969.
5. (GlcNAc)2 (Man)8 (Asn)1 => (GlcNAc)2 (Man)5 (Asn)1. G10694 + 3 H2O <=> G00012 + 3 D-Mannose (R12479, EC 3.2.1.113). Catalysed by mannosyl-oligosaccharide alpha-1,2-mannosidase: 107712247, 107713850, 107724469, man1a1 (107727625), 107729795, 107743323.

Further reactions:
- (Glc)3 (GlcNAc)2 (Man)9 (PP-Dol)1 + Protein asparagine => Dolichyl diphosphate + (Glc)3 (GlcNAc)2 (Man)9 (Asn)1. Protein asparagine + G00008 <=> Dolichyl diphosphate + G00009 (R05976, EC 2.4.99.18). Catalysed by dolichyl-diphosphooligosaccharide---protein glycosyltransferase: 107705745, 107713794, stt3a (107730945), 107751681, 107758586; dolichyl-diphosphooligosaccharide---protein glycosyltransferase subunit 1 (ribophorin I): 107714495, 107744844; dolichyl-diphosphooligosaccharide---protein glycosyltransferase subunit 2 (ribophorin II): 107742905, rpn2 (107745341); dolichyl-diphosphooligosaccharide---protein glycosyltransferase subunit DAD1/OST2: 107713681, 107726313, 107729986; dolichyl-diphosphooligosaccharide---protein glycosyltransferase subunit DDOST/WBP1: ddost (107716121), 107737669; dolichyl-diphosphooligosaccharide---protein glycosyltransferase subunit MAGT1/TUSC3: tusc3 (107731701), magt1 (107733409), 107747398; oligosaccharyltransferase complex subunit OSTC: 107717863, 107717864; transmembrane protein 258: 107732277, 107734672; dolichyl-diphosphooligosaccharide--protein glycosyltransferase subunit KCP2: krtcap2 (107714714), 107723380.
- Dolichol => Dolichyl phosphate. CTP + Dolichol <=> CDP + Dolichyl phosphate (R01018, EC 2.7.1.108). Catalysed by dolichol kinase: 107705981, 107737192.
- GDP-mannose + Dolichyl phosphate => Dolichyl phosphate D-mannose. GDP-mannose + Dolichyl phosphate <=> GDP + Dolichyl phosphate D-mannose (R01009, EC 2.4.1.83). Catalysed by dolichol-phosphate mannosyltransferase: dpm1 (107712706), 107737709; dolichol phosphate-mannose biosynthesis regulatory protein: 107712383, 107712384, 107748515; dolichol-phosphate mannosyltransferase subunit 3: dpm3 (107739489), 107750811.
- (GlcNAc)2 (Man)5 (Asn)1 => (GlcNAc)3 (Man)5 (Asn)1. UDP-N-acetyl-D-glucosamine + G00012 <=> UDP + G00013 (R05983, EC 2.4.1.101). Catalysed by alpha-1,3-mannosyl-glycoprotein beta-1,2-N-acetylglucosaminyltransferase: 107711329, 107752174, 107754829.
- Dolichyl diphosphate => Dolichyl phosphate. Dolichyl diphosphate + H2O <=> Dolichyl phosphate + Orthophosphate (R01004, EC 3.6.1.43). Catalysed by dolichyldiphosphatase: 107705991, 107737174, 107749416.
- Polyprenol => Dolichol. Dolichol + NADP+ <=> Polyprenol + NADPH + H+ (R12299, EC 1.3.1.94). Catalysed by 3-oxo-5-alpha-steroid 4-dehydrogenase 3 / polyprenol reductase: srd5a3 (107718431), 107755245.
- Polyprenol => ditrans,polycis-Polyprenal. Polyprenol + NAD+ <=> ditrans,polycis-Polyprenal + NADH + H+ (R13402, EC 1.1.1.441). Catalysed by polyprenol dehydrogenase [NAD(P)H]: 107714300, 107746640.
- ditrans,polycis-Polyprenal => Dolichal. Dolichal + NADP+ <=> ditrans,polycis-Polyprenal + NADPH + H+ (R13444, EC 1.3.1.94). Catalysed by 3-oxo-5-alpha-steroid 4-dehydrogenase 3 / polyprenol reductase: srd5a3, 107755245.
- Dolichal => Dolichol. Dolichol + NADP+ <=> Dolichal + NADPH + H+ (R13403, EC 1.1.1.441). Catalysed by polyprenol dehydrogenase [NAD(P)H]: 107714300, 107746640.

Interactions and regulation (reference wiring, genes placed by orthology):
- man1b1b group (man1b1b, man1b1a, 107736907 [MAN1B], 107757969 [MAN1B]) is linked to man1a1 group (man1a1, 107712247 [MAN1A_C], 107713850 [MAN1A_C], 107724469 [MAN1A_C], 107729795 [MAN1A_C], 107743323 [MAN1A_C]) (relation type not given).
- man1a1 group is linked to 107711329 [MGAT1]/107752174 [MGAT1]/107754829 [MGAT1] (relation type not given).

Other genes on the map:
- 107716800: beta-galactoside alpha-2,6-sialyltransferase 2-like isoform X1 [K00779; EC 2.4.3.1]
- 107721598: beta-galactoside alpha-2,6-sialyltransferase 2 [K00779; EC 2.4.3.1]
- 107738307: beta-galactoside alpha-2,6-sialyltransferase 2-like [K00779; EC 2.4.3.1]
- 107748529: beta-galactoside alpha-2,6-sialyltransferase 2-like [K00779; EC 2.4.3.1]

Compounds on the reference map, across all species:
GDP-mannose; Dolichyl phosphate; Dolichol; Dolichyl diphosphate; Dolichyl beta-D-glucosyl phosphate; Protein asparagine; Dolichyl phosphate D-mannose; Polyprenol; ditrans,polycis-Polyprenal; Dolichal; N-Acetyl-D-glucosaminyldiphosphodolichol; N,N'-Chitobiosyldiphosphodolichol; (GlcNAc)2 (Man)1 (PP-Dol)1; (GlcNAc)2 (Man)2 (PP-Dol)1; (GlcNAc)2 (Man)3 (PP-Dol)1; (GlcNAc)2 (Man)5 (PP-Dol)1; (GlcNAc)2 (Man)9 (PP-Dol)1; (Glc)3 (GlcNAc)2 (Man)9 (PP-Dol)1; (Glc)3 (GlcNAc)2 (Man)9 (Asn)1; (Glc)1 (GlcNAc)2 (Man)9 (Asn)1; (GlcNAc)2 (Man)9 (Asn)1; (GlcNAc)2 (Man)5 (Asn)1; (GlcNAc)3 (Man)5 (Asn)1; (GlcNAc)3 (Man)3 (Asn)1; (GlcNAc)4 (Man)3 (Asn)1; Core fucose; (Gal)2 (GlcNAc)4 (LFuc)1 (Man)3 (Asn)1; DS 3; (GlcNAc)5 (Man)3 (Asn)1; (GlcNAc)5 (Man)3 (Asn)1; (GlcNAc)6 (Man)3 (Asn)1; (GlcNAc)7 (Man)3 (Asn)1; (Glc)2 (GlcNAc)2 (Man)9 (Asn)1; (GlcNAc)2 (Man)4 (PP-Dol)1; (GlcNAc)2 (Man)6 (PP-Dol)1; (GlcNAc)2 (Man)7 (PP-Dol)1; (GlcNAc)2 (Man)8 (PP-Dol)1; (Glc)1 (GlcNAc)2 (Man)9 (PP-Dol)1; (Glc)2 (GlcNAc)2 (Man)9 (PP-Dol)1; (GlcNAc)2 (Man)8 (Asn)1

This pathway is N-Glycan biosynthesis - Sinocyclocheilus rhinocerous.
KEGG pathway srx00510
Class: Metabolism > Glycan biosynthesis and metabolism

N-glycans or asparagine-linked glycans are major constituents of glycoproteins in eukaryotes. N-glycans are covalently attached to asparagine with the consensus sequence of Asn-X-Ser/Thr by an N-glycosidic bond, GlcNAc b1- Asn. Biosynthesis of N-glycans begins on the cytoplasmic face of the ER membrane with the transferase reaction of UDP-GlcNAc and the lipid-like precursor P-Dol (dolichol phosphate) to generate GlcNAc a1- PP-Dol. After sequential addition of monosaccharides by ALG glycosyltransferases, the N-glycan precursor is attached by the OST (oligosaccharyltransferase) complex to the polypeptide chain that is being synthesized and translocated through the ER membrane. The protein-bound N-glycan precursor is subsequently trimmed, extended, and modified in the ER and Golgi by a complex series of reactions catalyzed by membrane-bound glycosidases and glycosyltransferases. N-glycans thus synthesized are classified into three types: high-mannose type, complex type, and hybrid type. Defects in N-glycan biosynthesis lead to a variety of human diseases known as congenital disorders of glycosylation.

Modules complete in this genome:
- N-glycan precursor biosynthesis (M00055)
- N-glycosylation by oligosaccharyltransferase (M00072)
- N-glycan precursor trimming (M00073)
- N-glycan biosynthesis, complex type (M00075)

Related pathways:
- Fructose and mannose metabolism; Other glycan degradation; Various types of N-glycan biosynthesis; Mannose type O-glycan biosynthesis; Amino sugar and nucleotide sugar metabolism; Glycosaminoglycan biosynthesis - keratan sulfate; Glycosylphosphatidylinositol (GPI)-anchor biosynthesis; Terpenoid backbone biosynthesis
